Organism: Lactuca sativa
Source: MapMan bin assignment (PLAZA 5.0)

Genes assigned to this bin (16):
Lsat_1_v5_gn_7_57281, Lsat_1_v5_gn_4_167900, Lsat_1_v5_gn_4_169080, Lsat_1_v5_gn_1_20721, Lsat_1_v5_gn_7_57401, Lsat_1_v5_gn_4_167920, Lsat_1_v5_gn_4_123961, Lsat_1_v5_gn_4_168981, Lsat_1_v5_gn_1_20861, Lsat_1_v5_gn_6_113640, Lsat_1_v5_gn_1_20761, Lsat_1_v5_gn_1_20661, Lsat_1_v5_gn_7_57361, Lsat_1_v5_gn_1_105701, Lsat_1_v5_gn_6_113620, Lsat_1_v5_gn_4_167960

MapMan bin: Lipid metabolism > lipid degradation > phospholipase activities > phospholipase A2 activities > phospholipase A2 (pPLA2-II)
Identifier: 5.7.2.2.3
Parent bin: Lipid metabolism > lipid degradation > phospholipase activities > phospholipase A2 activities
